Protein biosynthesis > ribosome biogenesis > small ribosomal subunit (SSU) > SSU proteome > component RPS15
Digitaria exilis, MapMan bin assignment (PLAZA 5.0)

Identifier: 17.1.3.1.16
Parent bin: Protein biosynthesis > ribosome biogenesis > small ribosomal subunit (SSU) > SSU proteome

Genes assigned to this bin (6):
- Dexi3A01G0019450
- Dexi9A01G0005080
- Dexi3B01G0019950
- Dexi2A01G0005200
- Dexi2B01G0004690
- Dexi9B01G0004830
